Amino sugar and nucleotide sugar metabolism - Hyalella azteca
KEGG pathway hazt00520
Organism: Hyalella azteca (Eukaryotes > Animals > other Arthropods > Crustaceans)
Projected from a reference pathway through KEGG orthologs, so not all of it need apply to this organism.
Class: Metabolism > Glycan biosynthesis and metabolism

UDP-GlcNAc biosynthesis, eukaryotes, Fru-6P => UDP-GlcNAc (module M00892, complete in this genome)
Step 1: D-Fructose 6-phosphate => D-Glucosamine 6-phosphate. L-Glutamine + D-Fructose 6-phosphate <=> L-Glutamate + D-Glucosamine 6-phosphate (R00768, EC 2.6.1.16). Catalysed by glutamine---fructose-6-phosphate transaminase (isomerizing): 108669382.
Step 2: D-Glucosamine 6-phosphate => N-Acetyl-D-glucosamine 6-phosphate. Acetyl-CoA + D-Glucosamine 6-phosphate <=> CoA + N-Acetyl-D-glucosamine 6-phosphate (R02058, EC 2.3.1.4). Catalysed by glucosamine-phosphate N-acetyltransferase: Gnpnat (108679627).
Step 3: N-Acetyl-D-glucosamine 6-phosphate <=> N-Acetyl-alpha-D-glucosamine 1-phosphate (R08193, EC 5.4.2.3). Catalysed by phosphoacetylglucosamine mutase: nst (108671031).
Step 4: N-Acetyl-alpha-D-glucosamine 1-phosphate => UDP-N-acetyl-alpha-D-glucosamine. UTP + N-Acetyl-alpha-D-glucosamine 1-phosphate <=> Diphosphate + UDP-N-acetyl-alpha-D-glucosamine (R00416, EC 2.7.7.23). Catalysed by UDP-N-acetylglucosamine/UDP-N-acetylgalactosamine diphosphorylase: mmy (108677160).

UDP-Glc biosynthesis, Glc => UDP-Glc (module M00549, complete in this genome)
Step 1: alpha-D-Glucose => alpha-D-Glucose 6-phosphate. ATP + alpha-D-Glucose <=> ADP + alpha-D-Glucose 6-phosphate (R01786, EC 2.7.1.1). Catalysed by hexokinase: Hex-A (108670729), 108680473.
Step 2: alpha-D-Glucose 6-phosphate <=> D-Glucose 1-phosphate. D-Glucose 1-phosphate <=> alpha-D-Glucose 6-phosphate (R00959, EC 5.4.2.2). Catalysed by phosphoglucomutase: Pgm1 (108665519); phosphoglucomutase / phosphopentomutase: Pgm2a (108671769).
Step 3: D-Glucose 1-phosphate <=> UDP-glucose. UTP + D-Glucose 1-phosphate <=> Diphosphate + UDP-glucose (R00289, EC 2.7.7.9). Catalysed by UTP--glucose-1-phosphate uridylyltransferase: UGP (108682843).

GDP-Man biosynthesis, Man => GDP-Man (module M01015, complete in this genome)
Step 1: D-Mannose => D-Mannose 6-phosphate. ATP + D-Mannose <=> ADP + D-Mannose 6-phosphate (R01326, EC 2.7.1.1). Catalysed by hexokinase: Hex-A, 108680473.
Step 2: D-Mannose 6-phosphate <=> D-Mannose 1-phosphate (R01818, EC 5.4.2.8). Catalysed by phosphomannomutase: Pmm2 (108677089).
Step 3: D-Mannose 1-phosphate <=> GDP-mannose. GTP + D-Mannose 1-phosphate <=> Diphosphate + GDP-mannose (R00885, EC 2.7.7.13). Catalysed by mannose-1-phosphate guanylyltransferase: Gmppa (108674553), Gmppb (108676943).

UDP-Gal biosynthesis, Gal => UDP-Gal (module M00554, complete in this genome)
Step 1: alpha-D-Galactose => alpha-D-Galactose 1-phosphate. ATP + alpha-D-Galactose <=> ADP + alpha-D-Galactose 1-phosphate (R01092, EC 2.7.1.6). Catalysed by galactokinase: 108674756, 108683081, 108683082.
Step 2: alpha-D-Galactose 1-phosphate <=> UDP-alpha-D-galactose. UDP-glucose + alpha-D-Galactose 1-phosphate <=> D-Glucose 1-phosphate + UDP-alpha-D-galactose (R00955, EC 2.7.7.12). Catalysed by UDPglucose--hexose-1-phosphate uridylyltransferase: Galt (108671103).

GDP-L-Fuc biosynthesis, L-Fuc => GDP-L-Fuc (module M01001, complete in this genome)
Step 1: L-Fucose => L-Fucose 1-phosphate. ATP + L-Fucose <=> ADP + L-Fucose 1-phosphate (R03161, EC 2.7.1.52). Catalysed by fucokinase: 108675927.
Step 2: L-Fucose 1-phosphate <=> GDP-L-fucose. GTP + L-Fucose 1-phosphate <=> Diphosphate + GDP-L-fucose (R01951, EC 2.7.7.30). Catalysed by fucose-1-phosphate guanylyltransferase: 108680617.

UDP-Xyl/L-Ara biosynthesis, UDP-Glc => UDP-Xyl => UDP-L-Ala (module M00997, partly present)
Step 1: UDP-glucose => UDP-glucuronate. UDP-glucose + H2O + 2 NAD+ <=> UDP-glucuronate + 2 NADH + 2 H+ (R00286, EC 1.1.1.22). Catalysed by UDPglucose 6-dehydrogenase: sgl (108677842).
Step 2: UDP-glucuronate => UDP-D-xylose. UDP-glucuronate <=> UDP-D-xylose + CO2 (R01384, EC 4.1.1.35). Catalysed by UDP-glucuronate decarboxylase: Uxs (108669678).
Step 3: UDP-D-xylose <=> UDP-L-arabinose. Reaction R01473. No gene is listed for this step.

Further reactions
N-Acetyl-alpha-D-galactosamine 1-phosphate <=> UDP-N-acetyl-D-galactosamine. UTP + N-Acetyl-alpha-D-galactosamine 1-phosphate <=> Diphosphate + UDP-N-acetyl-D-galactosamine (R10183, EC 2.7.7.83). Catalysed by UDP-N-acetylglucosamine/UDP-N-acetylgalactosamine diphosphorylase: mmy.
N-Acetyl-D-glucosamine => N-Acetyl-D-glucosamine 6-phosphate. ATP + N-Acetyl-D-glucosamine <=> ADP + N-Acetyl-D-glucosamine 6-phosphate (R01201, EC 2.7.1.59). Catalysed by N-acetylglucosamine kinase: 108667008.
D-Fructose 6-phosphate <=> D-Mannose 6-phosphate. D-Mannose 6-phosphate <=> D-Fructose 6-phosphate (R00772, EC 5.3.1.8). Catalysed by mannose-6-phosphate isomerase: Mpi (108673196).
UDP-glucose <=> UDP-alpha-D-galactose (R00291, EC 5.1.3.2). Catalysed by UDP-glucose 4-epimerase: 108671970, 108672160.
D-Glucuronate => D-Glucuronate 1-phosphate. ATP + D-Glucuronate <=> ADP + D-Glucuronate 1-phosphate (R01476, EC 2.7.1.43). Catalysed by glucuronokinase: 108668143.
D-Glucosamine 6-phosphate => D-Fructose 6-phosphate. D-Glucosamine 6-phosphate + H2O <=> D-Fructose 6-phosphate + Ammonia (R00765, EC 3.5.99.6). Catalysed by glucosamine-6-phosphate deaminase: Oscillin (108676792).
UDP-N-acetyl-alpha-D-glucosamine => Chitin. UDP-N-acetyl-alpha-D-glucosamine + Chitin <=> UDP + Chitin (R02335, EC 2.4.1.16). Catalysed by chitin synthase: 108673566, kkv (108677942).
Chitin => N-Acetyl-D-glucosamine. Chitin + H2O <=> N-Acetyl-D-glucosamine + Chitin (R01206, EC 3.2.1.14). Catalysed by chitinase: 108665763, 108666228, 108673483, 108673604, 108676843, 108678528, 108679694, 108680370, 108681501, 108683310.
N-Acetyl-D-glucosamine 6-phosphate => D-Glucosamine 6-phosphate. N-Acetyl-D-glucosamine 6-phosphate + H2O <=> D-Glucosamine 6-phosphate + Acetate (R02059, EC 3.5.1.25). Catalysed by N-acetylglucosamine-6-phosphate deacetylase: 108671773.
D-Glucosamine => D-Glucosamine 6-phosphate. ATP + D-Glucosamine <=> ADP + D-Glucosamine 6-phosphate (R01961, EC 2.7.1.1). Catalysed by hexokinase: Hex-A, 108680473.
Chitin => Chitobiose. Chitin + H2O <=> Chitobiose + Chitin (R02334, EC 3.2.1.14). Catalysed by chitinase: 108665763, 108666228, 108673483, 108673604, 108676843, 108678528, 108679694, 108680370, 108681501, 108683310.
Chitobiose => N-Acetyl-D-glucosamine. Chitobiose + H2O <=> 2 N-Acetyl-D-glucosamine (R00022, EC 3.2.1.52). Catalysed by hexosaminidase: 108669437, 108673113, 108675868, 108681420, 108681421.
alpha-D-Glucose 6-phosphate <=> beta-D-Fructose 6-phosphate (R02740, EC 5.3.1.9). Catalysed by glucose-6-phosphate isomerase: Pgi (108679463).
alpha-D-Glucose 6-phosphate <=> D-Fructose 6-phosphate (R13199, EC 5.3.1.9). Catalysed by glucose-6-phosphate isomerase: Pgi.
D-Fructose => D-Fructose 6-phosphate. ATP + D-Fructose <=> ADP + D-Fructose 6-phosphate (R00760, EC 2.7.1.1). Catalysed by hexokinase: Hex-A, 108680473.
N-Acetyl-D-galactosamine => N-Acetyl-alpha-D-galactosamine 1-phosphate. N-Acetyl-D-galactosamine + ATP <=> N-Acetyl-alpha-D-galactosamine 1-phosphate + ADP (R08967, EC 2.7.1.157). Catalysed by N-acetylgalactosamine kinase: 108675693.

Modules complete in this genome
UDP-Glc biosynthesis, Glc => UDP-Glc (M00549)
UDP-Gal biosynthesis, Gal => UDP-Gal (M00554)
UDP-GlcNAc biosynthesis, eukaryotes, Fru-6P => UDP-GlcNAc (M00892)
UDP-GlcNAc biosynthesis, GlcNAc => UDP-GlcNAc (M01003)
GDP-Man biosynthesis, Man => GDP-Man (M01015)
GDP-L-Fuc biosynthesis, L-Fuc => GDP-L-Fuc (M01001)
GDP-Man biosynthesis, Fru-6P => GDP-Man (M01000)
